Amino acid metabolism > biosynthesis > aspartate family > aspartate-derived amino acids > lysine
Saccharum spontaneum, MapMan bin assignment (PLAZA 5.0)

Identifier: 4.1.2.2.3
Parent bin: Amino acid metabolism > biosynthesis > aspartate family > aspartate-derived amino acids
Child terms with annotated genes: Amino acid metabolism > biosynthesis > aspartate family > aspartate-derived amino acids > lysine > hydroxy-tetrahydrodihydrodipicolinate synthase (6); Amino acid metabolism > biosynthesis > aspartate family > aspartate-derived amino acids > lysine > hydroxy-tetrahydrodihydrodipicolinate reductase (5); Amino acid metabolism > biosynthesis > aspartate family > aspartate-derived amino acids > lysine > LL-diaminopimelate aminotransferase (3); Amino acid metabolism > biosynthesis > aspartate family > aspartate-derived amino acids > lysine > diaminopimelate epimerase (1); Amino acid metabolism > biosynthesis > aspartate family > aspartate-derived amino acids > lysine > diaminopimelate decarboxylase (4)

Amino acid metabolism > biosynthesis > aspartate family > aspartate-derived amino acids > lysine > hydroxy-tetrahydrodihydrodipicolinate synthase (6):
- Sspon.05G0031760-1C
- Sspon.05G0031760-2D
- Sspon.08G0004490-1A
- Sspon.08G0004490-1P
- Sspon.08G0004490-2B
- Sspon.08G0004490-3C

Amino acid metabolism > biosynthesis > aspartate family > aspartate-derived amino acids > lysine > hydroxy-tetrahydrodihydrodipicolinate reductase (5):
Sspon.01G0006520-1A, Sspon.01G0006520-2B, Sspon.01G0006520-3D, Sspon.06G0004320-1A, Sspon.06G0004320-2C

Amino acid metabolism > biosynthesis > aspartate family > aspartate-derived amino acids > lysine > LL-diaminopimelate aminotransferase (3):
- Sspon.01G0052770-1C
- Sspon.01G0052770-1P
- Sspon.01G0052770-2D

Amino acid metabolism > biosynthesis > aspartate family > aspartate-derived amino acids > lysine > diaminopimelate epimerase (1):
- Sspon.02G0043590-1B

Amino acid metabolism > biosynthesis > aspartate family > aspartate-derived amino acids > lysine > diaminopimelate decarboxylase (4):
Sspon.07G0018540-1A, Sspon.07G0018540-2B, Sspon.07G0018540-3C, Sspon.07G0018540-4D
